Organism: Salvia bowleyana
Source: MapMan bin assignment (PLAZA 5.0)

Somatic topoisomerase VI complex (1):
SalBow4G2907

MapMan bin: Cell cycle organisation > DNA replication > endoreduplication
Identifier: 13.2.6
Parent bin: Cell cycle organisation > DNA replication
Child terms with annotated genes: Cell cycle organisation > DNA replication > endoreduplication > somatic DNA topoisomerase VI complex (1)
